S-adenosyl-L-methionine biosynthesis in Microbacterium foliorum

Class: Amino-acid biosynthesis. Proteins placed by automatic annotation (unreviewed entries).

Sub-pathway: S-adenosyl-L-methionine from L-methionine
Step 1 of 1: methionine adenosyltransferase (EC 2.5.1.6). Genes: metK (RN50_02764, A0A0F0K9H5)
  L-methionine + ATP + H2O = S-adenosyl-L-methionine + phosphate + diphosphate [RHEA:21080]
